MapMan bin: Carbohydrate metabolism > sucrose metabolism > biosynthesis > cytosolic UDP-glucose pyrophosphorylase
Species: Glycine max
Database: MapMan bin assignment (MapMan store resource 533)
Identifier: 3.1.2.6
Parent bin: Carbohydrate metabolism > sucrose metabolism > biosynthesis

Genes assigned to this bin (7):
glyma.19g104700 LOC100790112 LOC100794066 glyma.u041600 LOC100812583 LOC100785576 LOC102661410
